UDP-N-acetyl-alpha-D-glucosamine biosynthesis in Mycetocola manganoxydans

Class: Nucleotide-sugar biosynthesis. Proteins placed by automatic annotation (unreviewed entries).

Sub-pathway: UDP-N-acetyl-alpha-D-glucosamine from N-acetyl-alpha-D-glucosamine 1-phosphate
Step 1 of 1: UDP-N-acetylglucosamine diphosphorylase (EC 2.7.7.23); glucosamine-1-phosphate N-acetyltransferase (EC 2.3.1.157). Genes: glmU (D9V29_11940, A0A3L6ZNF8)
  N-acetyl-alpha-D-glucosamine 1-phosphate + UTP + H(+) = UDP-N-acetyl-alpha-D-glucosamine + diphosphate [RHEA:13509]
  alpha-D-glucosamine 1-phosphate + acetyl-CoA = N-acetyl-alpha-D-glucosamine 1-phosphate + CoA + H(+) [RHEA:13725]
